Predicted complex DR1-UTP11
Organism: Homo sapiens
Complex Portal accession: CPX-14563

Components:
- DR1 (Protein Dr1, UniProt Q01658)
- UTP11 (Probable U3 small nucleolar RNA-associated protein 11, UniProt Q9Y3A2)

hu.MAP: huMAP3_05019.1
Evidence: machine learning method evidence used in automatic assertion (ECO:0008004)